Pathway: Riboflavin metabolism - Serpentinimonas raichei
KEGG pathway cbaa00740
Organism: Serpentinimonas raichei (Prokaryotes > Bacteria > Betaproteobacteria > Serpentinimonas)
Derived from the reference map by orthology, which does not show that the pathway is active here.
Class: Metabolism > Metabolism of cofactors and vitamins

## Riboflavin biosynthesis, plants and bacteria, GTP => riboflavin/FMN/FAD (module M00125, partly present)
1. GTP => 2,5-Diamino-6-(5-phospho-D-ribosylamino)pyrimidin-4(3H)-one. GTP + 4 H2O <=> Formate + 2,5-Diamino-6-(5-phospho-D-ribosylamino)pyrimidin-4(3H)-one + 2 Orthophosphate (R00425, EC 3.5.4.25). Catalysed by 3,4-dihydroxy 2-butanone 4-phosphate synthase / GTP cyclohydrolase II: ribA (SRAA_1569).
2. 2,5-Diamino-6-(5-phospho-D-ribosylamino)pyrimidin-4(3H)-one => 5-Amino-6-(5'-phosphoribosylamino)uracil. 2,5-Diamino-6-(5-phospho-D-ribosylamino)pyrimidin-4(3H)-one + H2O <=> 5-Amino-6-(5'-phosphoribosylamino)uracil + Ammonia (R03459, EC 3.5.4.26). Catalysed by diaminohydroxyphosphoribosylaminopyrimidine deaminase / 5-amino-6-(5-phosphoribosylamino)uracil reductase: SRAA_1553.
3. 5-Amino-6-(5'-phosphoribosylamino)uracil => 5-Amino-6-(5'-phospho-D-ribitylamino)uracil. 5-Amino-6-(5'-phospho-D-ribitylamino)uracil + NADP+ <=> 5-Amino-6-(5'-phosphoribosylamino)uracil + NADPH + H+ (R03458, EC 1.1.1.193). Catalysed by diaminohydroxyphosphoribosylaminopyrimidine deaminase / 5-amino-6-(5-phosphoribosylamino)uracil reductase: SRAA_1553.
4. 5-Amino-6-(5'-phospho-D-ribitylamino)uracil => 5-Amino-6-(1-D-ribitylamino)uracil. Reaction R07280. No gene is listed for this step.
5. New starting compound: D-Ribulose 5-phosphate => L-3,4-Dihydroxybutan-2-one 4-phosphate. D-Ribulose 5-phosphate <=> L-3,4-Dihydroxybutan-2-one 4-phosphate + Formate (R07281, EC 4.1.99.12). Catalysed by 3,4-dihydroxy 2-butanone 4-phosphate synthase / GTP cyclohydrolase II: ribA.
6. 5-Amino-6-(1-D-ribitylamino)uracil + L-3,4-Dihydroxybutan-2-one 4-phosphate => 6,7-Dimethyl-8-(D-ribityl)lumazine. 5-Amino-6-(1-D-ribitylamino)uracil + L-3,4-Dihydroxybutan-2-one 4-phosphate <=> 6,7-Dimethyl-8-(D-ribityl)lumazine + 2 H2O + Orthophosphate (R04457, EC 2.5.1.78). Catalysed by 6,7-dimethyl-8-ribityllumazine synthase: ribH (SRAA_1568).
7. 6,7-Dimethyl-8-(D-ribityl)lumazine => Riboflavin. 2 6,7-Dimethyl-8-(D-ribityl)lumazine <=> Riboflavin + 5-Amino-6-(1-D-ribitylamino)uracil (R00066, EC 2.5.1.9). Catalysed by riboflavin synthase: ribE (SRAA_1570).
8. Riboflavin => FMN. ATP + Riboflavin <=> ADP + FMN (R00549, EC 2.7.1.26). Catalysed by riboflavin kinase / FMN adenylyltransferase: SRAA_1779.
9. FMN => FAD. ATP + FMN <=> Diphosphate + FAD (R00161, EC 2.7.7.2). Catalysed by riboflavin kinase / FMN adenylyltransferase: SRAA_1779.

## Further reactions
  Dimethylallyl phosphate + Reduced FMN => Prenylated FMNH2. Dimethylallyl phosphate + Reduced FMN <=> Prenylated FMNH2 + Orthophosphate (R11225, EC 2.5.1.129). Catalysed by flavin prenyltransferase: SRAA_0048.
